Pathway: Cysteine and methionine metabolism - Lingula anatina
KEGG pathway lak00270
Organism: Lingula anatina (Eukaryotes > Animals > other Protostomes > Brachiopoda)
The steps and any description are KEGG's general ones. This genome's genes are matched to them by orthology.
Class: Metabolism > Amino acid metabolism

Cysteine and methionine are sulfur-containing amino acids. Cysteine is synthesized from serine through different pathways in different organism groups. In bacteria and plants, cysteine is converted from serine (via acetylserine) by transfer of hydrogen sulfide. In animals, methionine-derived homocysteine is used as sulfur source and its condensation product with serine (cystathionine) is converted to cysteine. Cysteine is metabolized to pyruvate in multiple routes. Methionine is an essential amino acid, which animals cannot synthesize. In bacteria and plants, methionine is synthesized from aspartate. S-Adenosylmethionine (SAM), synthesized from methionine and ATP, is a methyl group donor in many important transfer reactions including DNA methylation for regulation of gene expression. SAM may also be used to regenerate methionine in the methionine salvage pathway.

Methionine degradation (module M00035, complete in this genome)
1) L-Methionine => S-Adenosyl-L-methionine. Orthophosphate + Diphosphate + S-Adenosyl-L-methionine <=> ATP + L-Methionine + H2O (R00177, EC 2.5.1.6). Catalysed by S-adenosylmethionine synthetase: 106158552, 106160641, 106166473.
2) S-Adenosyl-L-methionine => S-Adenosyl-L-homocysteine. S-Adenosyl-L-methionine + DNA cytosine <=> S-Adenosyl-L-homocysteine + 5-Methylcytosine in DNA (R04858, EC 2.1.1.37). Catalysed by DNA (cytosine-5)-methyltransferase 1: 106166632.
3) S-Adenosyl-L-homocysteine => L-Homocysteine. S-Adenosyl-L-homocysteine + H2O <=> Adenosine + L-Homocysteine (R00192, EC 3.13.2.1). Catalysed by adenosylhomocysteinase: 106158374, 106168003, 106176757.
4) L-Serine + L-Homocysteine => L-Cystathionine. L-Serine + L-Homocysteine <=> L-Cystathionine + H2O (R01290, EC 4.2.1.22). Catalysed by cystathionine beta-synthase: LOC106161612 (106161612).

Methionine salvage pathway (module M00034, partly present)
1) L-Methionine => S-Adenosyl-L-methionine. Reaction R00177 (106158552, 106160641, 106166473), as in step 1 of module M00035.
2) S-Adenosyl-L-methionine => S-Adenosylmethioninamine. S-Adenosyl-L-methionine + H+ <=> S-Adenosylmethioninamine + CO2 (R00178, EC 4.1.1.50). Catalysed by S-adenosylmethionine decarboxylase: 106152106.
3) S-Adenosylmethioninamine => 5'-Methylthioadenosine. S-Adenosylmethioninamine + Putrescine <=> 5'-Methylthioadenosine + Spermidine (R01920, EC 2.5.1.16). Catalysed by spermidine synthase: 106161229.
4) 5'-Methylthioadenosine => 5-Methylthio-D-ribose. Reaction R01401. No gene is listed for this step.
5) 5-Methylthio-D-ribose => S-Methyl-5-thio-D-ribose 1-phosphate. ATP + 5-Methylthio-D-ribose <=> ADP + S-Methyl-5-thio-D-ribose 1-phosphate (R04143, EC 2.7.1.100). Catalysed by 5-methylthioribose kinase: 106169969, 106180084.
Alternative to steps 4-5: 5'-Methylthioadenosine => S-Methyl-5-thio-D-ribose 1-phosphate. 5'-Methylthioadenosine + Orthophosphate <=> Adenine + S-Methyl-5-thio-D-ribose 1-phosphate (R01402, EC 2.4.2.28). Catalysed by 5'-methylthioadenosine phosphorylase: 106165023, 106171009.
6) S-Methyl-5-thio-D-ribose 1-phosphate => S-Methyl-5-thio-D-ribulose 1-phosphate. Reaction R04420. No gene is listed for this step.
7) S-Methyl-5-thio-D-ribulose 1-phosphate => 2,3-Diketo-5-methylthiopentyl-1-phosphate. Reaction R07392. No gene is listed for this step.
8) 2,3-Diketo-5-methylthiopentyl-1-phosphate => 2-Hydroxy-3-keto-5-methylthiopentenyl-1-phosphate. Reaction R07393. No gene is listed for this step.
9) 2-Hydroxy-3-keto-5-methylthiopentenyl-1-phosphate => 1,2-Dihydroxy-5-(methylthio)pent-1-en-3-one. Reaction R07394. No gene is listed for this step.
10) 1,2-Dihydroxy-5-(methylthio)pent-1-en-3-one => 4-Methylthio-2-oxobutanoic acid. 1,2-Dihydroxy-5-(methylthio)pent-1-en-3-one + Oxygen <=> 4-Methylthio-2-oxobutanoic acid + Formate (R07364, EC 1.13.11.54). Catalysed by 1,2-dihydroxy-3-keto-5-methylthiopentene dioxygenase: 106152669, 106159202, 106161531, 106178379.
11) 4-Methylthio-2-oxobutanoic acid => L-Methionine. 4-Methylthio-2-oxobutanoic acid + L-Glutamate <=> L-Methionine + 2-Oxoglutarate (R07396, EC 2.6.1.5). Catalysed by tyrosine aminotransferase: 106160540.

Further reactions
L-Cystathionine => L-Homocysteine. L-Cystathionine + H2O <=> L-Homocysteine + Ammonia + Pyruvate (R01286, EC 4.4.1.13). Catalysed by kynurenine---oxoglutarate transaminase / cysteine-S-conjugate beta-lyase / glutamine---phenylpyruvate transaminase: 106177683, 106178728, 106178736.
L-Homocysteine => L-Methionine. 5-Methyltetrahydrofolate + L-Homocysteine <=> Tetrahydrofolate + L-Methionine (R00946, EC 2.1.1.13). Catalysed by 5-methyltetrahydrofolate--homocysteine methyltransferase: 106156809.
L-Cystathionine <=> L-Cysteine. L-Cystathionine + H2O <=> L-Cysteine + Ammonia + 2-Oxobutanoate (R01001, EC 4.4.1.1). Catalysed by cystathionine gamma-lyase: 106172713.
O-Acetyl-L-serine + Hydrogen sulfide => L-Cysteine. O-Acetyl-L-serine + Hydrogen sulfide <=> L-Cysteine + Acetate (R00897, EC 2.5.1.47). Catalysed by cysteine synthase: 106162721, 106167192.
S-Adenosyl-L-methionine => S-Adenosyl-L-homocysteine. S-Adenosyl-L-methionine + Glycine <=> S-Adenosyl-L-homocysteine + Sarcosine (R00367, EC 2.1.1.20). Catalysed by glycine N-methyltransferase: 106167602.
S-Adenosylmethioninamine => 5'-Methylthioadenosine. S-Adenosylmethioninamine + Spermidine <=> 5'-Methylthioadenosine + Spermine (R02869, EC 2.5.1.22). Catalysed by spermine synthase: 106150669, 106156768, 106157994, 106170740.
1,2-Dihydroxy-5-(methylthio)pent-1-en-3-one => 3-(Methylthio)propanoate. 1,2-Dihydroxy-5-(methylthio)pent-1-en-3-one + Oxygen <=> 3-(Methylthio)propanoate + Formate + CO (R07363, EC 1.13.11.53). Catalysed by 1,2-dihydroxy-3-keto-5-methylthiopentene dioxygenase: 106152669, 106159202, 106161531, 106178379.
L-Homocysteine => L-Methionine. Betaine + L-Homocysteine <=> N,N-Dimethylglycine + L-Methionine (R02821, EC 2.1.1.5). Catalysed by betaine-homocysteine S-methyltransferase: LOC106156503 (106156503), LOC106166038 (106166038), LOC106166449 (106166449), LOC106167822 (106167822), 106171079, LOC106171080 (106171080), LOC106171100 (106171100), 106178981, 106179201.
2-Oxobutanoate <=> (S)-2-Aminobutanoate. (S)-2-Aminobutanoate + 2-Oxoglutarate <=> 2-Oxobutanoate + L-Glutamate (R10991, EC 2.6.1.42). Catalysed by branched-chain amino acid aminotransferase: 106172139.
(S)-2-Aminobutanoate => gamma-L-Glutamyl-L-2-aminobutyrate. ATP + L-Glutamate + (S)-2-Aminobutanoate <=> ADP + Orthophosphate + gamma-L-Glutamyl-L-2-aminobutyrate (R10993, EC 6.3.2.2). Catalysed by glutamate---cysteine ligase catalytic subunit: 106153380, 106153381, 106161623, 106179141, 106181952; glutamate---cysteine ligase regulatory subunit: 106153049, 106164759.
gamma-L-Glutamyl-L-2-aminobutyrate => Ophthalmate. ATP + gamma-L-Glutamyl-L-2-aminobutyrate + Glycine <=> ADP + Orthophosphate + Ophthalmate (R10994, EC 6.3.2.3). Catalysed by glutathione synthase: 106153540, 106153541, 106173950.
2-Oxobutanoate <=> (S)-2-Aminobutanoate. L-Alanine + 2-Oxobutanoate <=> Pyruvate + (S)-2-Aminobutanoate (R10992, EC 2.6.1.44). Catalysed by alanine-glyoxylate transaminase / (R)-3-amino-2-methylpropionate-pyruvate transaminase: 106163654.
L-Cysteine <=> Pyruvate. L-Cysteine + H2O <=> Hydrogen sulfide + Pyruvate + Ammonia (R00782, EC 4.4.1.1, 4.4.1.13). Catalysed by kynurenine---oxoglutarate transaminase / cysteine-S-conjugate beta-lyase / glutamine---phenylpyruvate transaminase: 106177683, 106178728, 106178736; cystathionine gamma-lyase: 106172713.
L-Cysteine => 3-Sulfino-L-alanine. L-Cysteine + Oxygen <=> 3-Sulfino-L-alanine (R00893, EC 1.13.11.20). Catalysed by cysteine dioxygenase: 106153182.
3-Sulfino-L-alanine => 3-Sulfinylpyruvate. 3-Sulfino-L-alanine + 2-Oxoglutarate <=> 3-Sulfinylpyruvate + L-Glutamate (R02619, EC 2.6.1.1). Catalysed by aspartate aminotransferase, cytoplasmic: 106176584; aspartate aminotransferase, mitochondrial: 106175723.
Mercaptopyruvate => Pyruvate. Mercaptopyruvate + Thioredoxin <=> Hydrogen sulfide + Pyruvate + Thioredoxin disulfide (R03105, EC 2.8.1.2). Catalysed by thiosulfate/3-mercaptopyruvate sulfurtransferase: 106164944, 106167247, 106181060, 106181191.
L-Cysteine <=> Mercaptopyruvate. L-Cysteine + 2-Oxoglutarate <=> Mercaptopyruvate + Glutamate (R00896, EC 2.6.1.1). Catalysed by aspartate aminotransferase, cytoplasmic: 106176584; aspartate aminotransferase, mitochondrial: 106175723.
L-Cysteate <=> 3-Sulfopyruvate. L-Cysteate + 2-Oxoglutarate <=> 3-Sulfopyruvate + L-Glutamate (R02433, EC 2.6.1.1). Catalysed by aspartate aminotransferase, cytoplasmic: 106176584; aspartate aminotransferase, mitochondrial: 106175723.
D-Cysteine => Pyruvate. D-Cysteine + H2O <=> Hydrogen sulfide + Ammonia + Pyruvate (R01874, EC 4.4.1.15). Catalysed by D-cysteine desulfhydrase: 106157785, 106157786, 106171889, 106171891, 106174293, 106176006.
L-Cystine => Thiocysteine. L-Cystine + H2O <=> Pyruvate + Ammonia + Thiocysteine (R02408, EC 4.4.1.1, 4.4.1.13). Catalysed by kynurenine---oxoglutarate transaminase / cysteine-S-conjugate beta-lyase / glutamine---phenylpyruvate transaminase: 106177683, 106178728, 106178736; cystathionine gamma-lyase: 106172713.
L-Serine => Dehydroalanine. L-Serine <=> Dehydroalanine + H2O (R00590, EC 4.3.1.17). Catalysed by L-serine/L-threonine ammonia-lyase: 106154628, 106154630.
O-Phospho-L-serine <=> 3-Phosphonooxypyruvate. O-Phospho-L-serine + 2-Oxoglutarate <=> 3-Phosphonooxypyruvate + L-Glutamate (R04173, EC 2.6.1.52). Catalysed by phosphoserine aminotransferase: 106155397.
3-Phosphonooxypyruvate <=> 3-Phospho-D-glycerate. 3-Phospho-D-glycerate + NAD+ <=> 3-Phosphonooxypyruvate + NADH + H+ (R01513, EC 1.1.1.95). Catalysed by D-3-phosphoglycerate dehydrogenase / 2-oxoglutarate reductase: 106168268, 106172803.
O-Phospho-L-serine => L-Cysteine. O-Phospho-L-serine + Hydrogen sulfide <=> L-Cysteine + Orthophosphate (R07274, EC 2.5.1.47). Catalysed by cysteine synthase: 106162721, 106167192.
(2R)-3-Sulfolactate <=> 3-Sulfopyruvate. (2R)-3-Sulfolactate + NAD+ <=> 3-Sulfopyruvate + NADH + H+ (R07136, EC 1.1.1.37). Catalysed by malate dehydrogenase: 106154959; malate dehydrogenase: 106159255.

Compounds on the reference map, across all species
S-Adenosyl-L-methionine; S-Adenosyl-L-homocysteine; Pyruvate; L-Alanine; L-Aspartate; Glutathione; Sulfate; L-Serine; L-Methionine; Sulfite; L-Cysteine; 2-Oxobutanoate; L-Homocysteine; 5'-Methylthioadenosine; 3-Phospho-D-glycerate; L-Homoserine; Hydrogen sulfide; Methanethiol; L-Aspartate 4-semialdehyde; L-Cystine; L-Cysteate; 3-Sulfino-L-alanine; D-Cysteine; Mercaptopyruvate; O-Acetyl-L-serine; O-Phospho-L-serine; O-Acetyl-L-homoserine; O-Succinyl-L-homoserine; S-Adenosylmethioninamine; 4-Methylthio-2-oxobutanoic acid; 1-Aminocyclopropane-1-carboxylate; L-Homocystine; Thiocysteine; Dehydroalanine; L-Cystathionine; (S)-2-Aminobutanoate; L-Methionine S-oxide; 4-Phospho-L-aspartate; 5-Methylthio-D-ribose; N-Formylmethionine; 3-Phosphonooxypyruvate; S-Inosyl-L-homocysteine; S-Ribosyl-L-homocysteine; S-Methyl-5-thio-D-ribose 1-phosphate; S-Methyl-5-thio-D-ribulose 1-phosphate; Nicotianamine; Aminoacyl-L-methionine; S-Glutathionyl-L-cysteine; 3-Sulfinylpyruvate; 3-Sulfopyruvate; 3-Mercaptolactate; S-Sulfo-L-cysteine; Ethylene; 3-(Methylthio)propanoate; Sulfur dioxide; 1-Deoxy-D-xylulose 5-phosphate; HSO3-; (S)-3-Sulfolactate; (2R)-3-Sulfolactate; 1,2-Dihydroxy-5-(methylthio)pent-1-en-3-one; 2,3-Diketo-5-methylthiopentyl-1-phosphate; 2-Hydroxy-3-keto-5-methylthiopentenyl-1-phosphate; N-Acyl-L-homoserine lactone; 5'-S-Methyl-5'-thioinosine; gamma-L-Glutamyl-L-2-aminobutyrate; Ophthalmate; S-Methyl-1-thio-D-xylulose 5-phosphate

Modules complete in this genome
Methionine degradation (M00035)
Cysteine biosynthesis, homocysteine + serine => cysteine (M00338)

Related pathways
Glycolysis / Gluconeogenesis; Alanine, aspartate and glutamate metabolism; Glycine, serine and threonine metabolism; Valine, leucine and isoleucine biosynthesis; Taurine and hypotaurine metabolism; Glutathione metabolism; Pyruvate metabolism; Propanoate metabolism; Pantothenate and CoA biosynthesis; Terpenoid backbone biosynthesis; Sulfur metabolism
